Chlorella Ohadii GEM (fayazsoleymani/c_ohadii_GEM): glycine biosynthesis I
Organism: Chlorella ohadii
3 reactions and 3 genes.

reaction | equation | compartment | EC | gene rule | PMID
serine hydroxymethyltransferase;5,10-methylenetetrahydrofolate:glycine hydroxymethyltransferase_cytoplasm | L-serine + THF-GLU-N => glycine + METHYLENE-THF-GLU-N + H2O | cytoplasm | - | KAI7836287.1 or KAI7844416.1 | - Closed in the default model.
serine hydroxymethyltransferase;5,10-methylenetetrahydrofolate:glycine hydroxymethyltransferase | glycine + H2O + METHYLENE-THF-GLU-N => THF-GLU-N + L-serine | mitochondrion | 2.1.2.1 | (KAI7836287.1 and KAI7846072.1) or KAI7844416.1 | -
serine hydroxymethyltransferase;5,10-methylenetetrahydrofolate:glycine hydroxymethyltransferase | THF-GLU-N + L-serine => glycine + H2O + METHYLENE-THF-GLU-N | mitochondrion | - | (KAI7836287.1 and KAI7846072.1) or KAI7844416.1 | - Closed in the default model.